L-leucine degradation in Jimgerdemannia flammicorona

Class: Amino-acid degradation. Proteins placed by automatic annotation (unreviewed entries).

Sub-pathway: (S)-3-hydroxy-3-methylglutaryl-CoA from 3-isovaleryl-CoA
Step 2 of 3: methylcrotonoyl-CoA carboxylase (EC 6.4.1.4). Genes: BC936DRAFT_140282 (A0A433AVP5), BC936DRAFT_145271 (A0A433DAG6), BC938DRAFT_475390 (A0A433PVM3), BC938DRAFT_472140 (A0A433Q6Q7)
  3-methylbut-2-enoyl-CoA + hydrogencarbonate + ATP = 3-methyl-(2E)-glutaconyl-CoA + ADP + phosphate + H(+) [RHEA:13589]

Not placed at a step:
Member: propionyl-CoA carboxylase (EC 6.4.1.3). Genes: BC938DRAFT_482094 (A0A433QEU9)
  butanoyl-CoA + hydrogencarbonate + ATP = (2S)-ethylmalonyl-CoA + ADP + phosphate + H(+) [RHEA:59520]
  propanoyl-CoA + hydrogencarbonate + ATP = (S)-methylmalonyl-CoA + ADP + phosphate + H(+) [RHEA:23720]
